Receptor: STAB2
Organism: Callithrix jacchus

Ligands in cell-cell communication lists:
- POSTN: listed by ConnectomeDB2025; inferred from the human pair; PMID 36325910
- RELN: listed by ConnectomeDB2025; inferred from the human pair; PMID 36325910
- TGFBI: listed by ConnectomeDB2025; inferred from the human pair; PMID 36325910
- VWF: listed by ConnectomeDB2025; inferred from the human pair; PMID 30124466